Organism: Corynebacterium hylobatis. Proteins placed by automatic annotation (unreviewed entries).

Sub-pathway: sn-glycerol 3-phosphate from glycerol
Step 1 of 1: glycerol kinase (EC 2.7.1.30). Genes: glpK (EAH68_03765, A0A3S0C2E6)
  glycerol + ATP = sn-glycerol 3-phosphate + ADP + H(+) [RHEA:21644]

Pathway: glycerol degradation via glycerol kinase pathway (polyol metabolism) in Corynebacterium hylobatis.
